Amino Acid Metabolism in Chthoniobacter flavus Ellin428
Subsystem of EMBL GEMs Chthoniobacter flavus Ellin428, a genome-scale metabolic model of Chthoniobacter flavus Ellin428. It holds 9 reactions and 7 genes.
The model file names no subsystems; reactions are grouped by the subsystem or pathway that their identifiers have in BiGG, VMH, KEGG or MetaCyc, so a group may be only a fragment of its pathway.

1. L-alanine dehydrogenase, EC 1.4.1.1
   L-Alanine + H2O + NAD+ => H+ + NADH + Ammonium + Pyruvate  (cytosol)
   Genes: WP_006977984.1

2. Citramalate synthase
   Acetyl-CoA + H2O + Pyruvate => CoA + H+ + Citramalate  (cytosol)
   Genes: WP_006983568.1

3. Citramalate dehydratase
   Citramalate <=> H2O + Citraconate  (cytosol)

4. 3-methylmalate hydratase, EC 4.2.1.35
   H2O + Citraconate <=> D-erythro-3-Methylmalate  (cytosol)

5. 3-methylmalate dehydrogenase, EC 1.1.1
   NAD+ + D-erythro-3-Methylmalate => H+ + NADH + 2-methyl-3-oxosuccinate  (cytosol)
   Genes: WP_006981307.1

6. 2-methyl-3-oxosuccinate decarboxylation, EC 4.1.1.3
   H+ + 2-methyl-3-oxosuccinate => 2-Oxobutanoate + CO2  (cytosol)
   Genes: none (spontaneous)

7. LL-diaminopimelate aminotransferase, EC 2.6.1.83
   LL-2,6-Diaminoheptanedioate + 2-Oxoglutarate => L-Glutamate + H+ + H2O + 2,3,4,5-Tetrahydrodipicolinate  (cytosol)
   Genes: WP_006978809.1

8. Ornithine transacetylase, EC 2.3.1.35
   N2-Acetyl-L-ornithine + L-Glutamate <=> N-Acetyl-L-glutamate + Ornithine  (cytosol)
   Genes: WP_006979492.1 or WP_006982545.1

9. PUTA3, EC 1.2.1.88
   L-Glutamate 5-semialdehyde + H2O + NAD+ => L-Glutamate + 2 H+ + NADH  (cytosol)
   Genes: WP_006981417.1

Genes: WP_006981307.1, WP_006977984.1, WP_006983568.1, WP_006978809.1, WP_006979492.1, WP_006982545.1, WP_006981417.1